Organism: Maribacter algarum (ex Zhang et al. 2020). Proteins placed by automatic annotation (unreviewed entries).

Member: thymidylate synthase (EC 2.1.1.45). Genes: thyA (FEE95_16820, A0A5S3PP61)
  dUMP + (6R)-5,10-methylene-5,6,7,8-tetrahydrofolate = 7,8-dihydrofolate + dTMP [RHEA:12104]

Pathway: dTTP biosynthesis (pyrimidine metabolism) in Maribacter algarum (ex Zhang et al. 2020).
